# Lysosome - Gryllotalpicola protaetiae
KEGG pathway gry04142
Organism: Gryllotalpicola protaetiae (Prokaryotes > Bacteria > Actinomycetota > Gryllotalpicola)
The steps and any description are KEGG's general ones. This genome's genes are matched to them by orthology.
Only part of this genome's gene assignments is listed here.
Class: Cellular Processes > Transport and catabolism

[Genes]
* D7I44_04735: beta-N-acetylhexosaminidase [K12373; EC 3.2.1.52]
* D7I44_01495: DUF1211 domain-containing protein [K24915]
